EMBL GEMs Devosia insulae DS 56: genome-scale metabolic model of Devosia insulae DS 56
Built automatically with CarveMe from the RefSeq genome (Machado et al. 2018, PMID 30192979).

The model has 1692 reactions, 1207 metabolites and 965 genes. Metabolites by compartment: cytosol 832, periplasm 201, extracellular space 174.
The model file names no subsystems; reactions are grouped by the subsystem or pathway that their identifiers have in BiGG, VMH, KEGG or MetaCyc, so a group may be only a fragment of its pathway.

Subsystems (reactions, genes):
- Exchange and demand reactions: 176, 0
- Transport, Inner Membrane: 136, 119
- Glycerophospholipid metabolism: 128, 20
- Cofactor and Prosthetic Group Biosynthesis: 115, 96
- Alternate Carbon Metabolism: 109, 124
- Nucleotide Salvage Pathway: 106, 68
- Cell Envelope Biosynthesis: 106, 40
- Transport, Outer Membrane Porin: 80, 3
- Transport: 80, 109
- Membrane Lipid Metabolism: 54, 22
- Inorganic Ion Transport and Metabolism: 48, 39
- Arginine and proline metabolism: 23, 26
- Tyrosine, Tryptophan, and Phenylalanine Metabolism: 22, 29
- Purine and Pyrimidine Biosynthesis: 21, 24
- Transport, extracellular: 20, 17
- Glycolysis / Gluconeogenesis: 20, 24
- Valine, leucine, and isoleucine metabolism: 19, 15
- Reactions with no subsystem: 19, 13
- Methionine Metabolism: 18, 14
- Oxidative Phosphorylation: 18, 28
- Lysine metabolism: 16, 10
- Transport, Outer Membrane: 16, 2
- Amino acids and related molecules: 15, 11
- Murein Recycling: 14, 16
- Histidine metabolism: 14, 20
- Pentose phosphate pathway: 14, 18
- Cysteine Metabolism: 12, 19
- Threonine and Lysine Metabolism: 12, 20
- Folate Metabolism: 12, 11
- Murein Biosynthesis: 12, 8
- Carbohydrates and related molecules: 11, 8
- Lipopolysaccharide Biosynthesis / Recycling: 11, 8
- Citric Acid Cycle: 10, 13
- Glycine and Serine Metabolism: 10, 13
- Pyruvate metabolism: 8, 9
- Nucleotides and nucleic acids: 6, 5
- Aromatic Compounds Degradation, B Ketoadipate pathway: 6, 9
- Alanine and Aspartate Metabolism: 6, 9
- 4 hydroxyphenylacetate catabolism: 5, 5
- Nitrogen metabolism: 5, 7
- Methylglyoxal Metabolism: 5, 9
- Anaplerotic Reactions: 5, 6
- NAD Metabolism: 5, 3
- PHAs Metabolism: 4, 1
- Xylan Metabolism: 4, 1
- Glycine, serine, alanine, and threonine metabolism: 4, 4
- Aromatic Acid Breakdown: 3, 2
- Tyrosine metabolism: 3, 3
- Vitamins and Cofactor Biosynthesis: 3, 3
- Propanoate metabolism: 3, 3
- Butanoate metabolism: 3, 4
- TCA cycle: 3, 5
- Glycerolipid metabolism: 3, 5
- Sulfur metabolism: 3, 2
- Aromatic Compound degradation: 3, 2
- Membrane bioenergetics: 3, 1
- Folate biosynthesis: 3, 3
- Pyrimidine catabolism: 3, 3
- Polyprenyl Metabolism: 3, 2
- Fatty acid activation: 3, 1
- Glyoxylate and dicarboxylate metabolism: 3, 2
- Phosphate and sulfur: 3, 1
- Central Metabolism: 3, 7
- Galactose metabolism: 3, 0
- Glutamate metabolism: 3, 4
- Mannan Metabolism: 3, 1
- Amino Acid Metabolism: 3, 3
- Fatty Acid Metabolism: 3, 0
- Pentose and glucuronate interconversions: 3, 3
- Glycolysis: 2, 2
- Fatty Acid Degradation: 2, 2
- Nucleotide Metabolism: 2, 2
- Nucleotides: 2, 3
- Redox Metabolism: 2, 3
- Glycine, serine and threonine metabolism: 2, 2
- Alternate Carbon and Nitrogen source, Amines and Polyamines Metabolism: 2, 2
- Starch and sucrose metabolism: 2, 2
- Putative Transporters: 2, 0
- Glucan Metabolism: 2, 1
- Glyoxylate Metabolism: 2, 2
- Fructose and mannose metabolism: 2, 4
- Mannitol Metabolism: 2, 1
- Biomass and maintenance functions: 2, 3
- Gluconeogenesis: 2, 2
- Respiration: 2, 2
- Benzoate degradation: 1, 2
- Riboflavin metabolism: 1, 1
- Vitamins & Cofactor Biosynthesis: 1, 1
- Pyruvate Met: 1, 1
- Purine metabolism (De novo): 1, 2
- IMP Biosynthesis: 1, 2
- Other Amino Acid Metabolism: 1, 2
- Other function: 1, 1
- Valine, leucine and isoleucine degradation: 1, 0
- Calvin cycle/Pentose phosphate pathway: 1, 1
- Purine metabolism: 1, 1
- Glutathione metabolism: 1, 1
- Channel-type facilitator: 1, 6
- Laminarine Metabolism: 1, 1
- 1 2 Propanediol Catabolism: 1, 1
- Inositol Metabolism: 1, 2
- Nicotinate and nicotinamide metabolism: 1, 1
- Other: 1, 0
- Photorespiration/Glyoxylate Degredation: 1, 1
- Raffinose Metabolism: 1, 1
- Alternate Carbon source: 1, 1
- Secondary transporters: 1, 0
- Cofactor Metabolism: 1, 0
- Alanine, aspartate and glutamate metabolism: 1, 1
- Oxidoreduction of electron transfer metabolites: 1, 1
- SUCC transport: 1, 1
- Sulfur Cysteine and methionine metabolism: 1, 0
- Cofactor and Prosthetic Group Metabolism: 1, 2
- Tryptophan metabolism: 1, 3
- UREA CYCLE: 1, 3
- Transport, ABC system: 1, 5

Biomass reaction Biomass reaction: 0.000215957 10-Formyltetrahydrofolate + 0.497466 L-Alanine + 0.000215957 S-Adenosyl-L-methionine + 0.286451 L-Arginine + 0.233442 L-Asparagine + 0.233442 L-Aspartate + 52.4155 ATP + 0.00504062 Calcium + 0.00504062 Chloride + 0.000557809 Coenzyme A + 9.68419e-05 Co2+ + 0.129292 CTP + 0.000686609 Cu2+ + 0.0886878 L-Cysteine + 0.0253397 DATP + 0.0261638 DCTP + 0.0261638 DGTP + 0.0253397 DTTP + 0.000215957 Flavin adenine dinucleotide oxidized + 0.00650293 Fe2+ + 0.00756142 Fe3+ + 0.254849 L-Glutamine + 0.254849 L-Glutamate + 0.59329 Glycine + 0.208303 GTP + 47.0666 H2O + 0.0917461 L-Histidine + 0.281354 L-Isoleucine + 0.189029 Potassium + 0.436303 L-Leucine + 0.332324 L-Lysine + 0.148832 L-Methionine + 0.00840103 Magnesium + 0.000215957 5,10-Methylenetetrahydrofolate + 0.000669178 Mn2+ + 9.68419e-05 Menaquinol 8 + 0.00177318 Nicotinamide adenine dinucleotide + 0.000432883 Nicotinamide adenine dinucleotide phosphate + 0.179414 L-Phenylalanine + 0.214074 L-Proline + 0.000215957 Pyridoxal 5'-phosphate + 0.000215957 Riboflavin + 0.208977 L-Serine + 0.004201 Sulfate + 0.000215957 5,6,7,8-Tetrahydrofolate + 0.000215957 Thiamine diphosphate + 0.245675 L-Threonine + 0.0550478 L-Tryptophan + 0.133541 L-Tyrosine + 0.0968419 Undecaprenyl-diphospho-N-acetylmuramoyl-(N-acetylglucosamine)-L-ala-D-glu-meso-2,6-diaminopimeloyl-D-ala-D-ala + 0.139553 UTP + 0.409798 L-Valine + 0.000330231 Zinc => 52.2462 ADP + 52.2462 H+ + 52.242 Phosphate + 0.749462 Diphosphate